Gut microbiome atlas model msp_1077: genome-scale metabolic model of unclassified Lachnospiraceae (metagenomic species pangenome msp_1077)
An automatically built model of a metagenomic species pangenome from the Human Gut Microbiome Atlas. It has no gene rules.

The model has 1314 reactions, 1308 metabolites and 0 genes. Metabolites by compartment: cytosol 1162, boundary 145, extracellularC 1.
The model file names no subsystems; reactions are grouped by the subsystem or pathway that their identifiers have in BiGG, VMH, KEGG or MetaCyc, so a group may be only a fragment of its pathway.

Subsystems (reactions, genes):
- Reactions with no subsystem: 340, 0
- Transport: 156, 0
- Exchange and demand reactions: 136, 0
- Purine metabolism: 54, 0
- Pyrimidine metabolism: 41, 0
- Porphyrin and chlorophyll metabolism: 31, 0
- Cysteine and methionine metabolism: 30, 0
- Fatty acid biosynthesis: 25, 0
- Amino sugar and nucleotide sugar metabolism: 20, 0
- Starch and sucrose metabolism: 20, 0
- Arginine and proline metabolism: 19, 0
- Galactose metabolism: 19, 0
- Aminoacyl-tRNA biosynthesis: 18, 0
- Glycolysis / Gluconeogenesis: 17, 0
- Phenylalanine, tyrosine and tryptophan biosynthesis: 17, 0
- Terpenoid backbone biosynthesis: 14, 0
- Nicotinate and nicotinamide metabolism: 13, 0
- One carbon pool by folate: 13, 0
- Pentose phosphate pathway: 13, 0
- Alanine, aspartate and glutamate metabolism: 12, 0
- Glycine, serine and threonine metabolism: 12, 0
- Pantothenate and CoA biosynthesis: 11, 0
- Lysine biosynthesis: 11, 0
- Valine, leucine and isoleucine biosynthesis: 10, 0
- Drug metabolism - other enzymes: 10, 0
- Thiamine metabolism: 9, 0
- Glycerolipid metabolism: 9, 0
- Pyruvate metabolism: 8, 0
- Citrate cycle (TCA cycle): 8, 0
- Glycerophospholipid metabolism: 8, 0
- Fructose and mannose metabolism: 8, 0
- Tryptophan metabolism: 8, 0
- Histidine metabolism: 8, 0
- Glyoxylate and dicarboxylate metabolism: 7, 0
- Phenylalanine metabolism: 7, 0
- Butanoate metabolism: 7, 0
- Benzoate degradation: 7, 0
- Peptidoglycan biosynthesis: 6, 0
- Biosynthesis of unsaturated fatty acids: 6, 0
- Nitrogen metabolism: 5, 0
- Riboflavin metabolism: 5, 0
- Lysine degradation: 5, 0
- Propanoate metabolism: 5, 0
- Valine, leucine and isoleucine degradation: 5, 0
- Streptomycin biosynthesis: 5, 0
- Methane metabolism: 4, 0
- Vitamin B6 metabolism: 4, 0
- Fatty Acid Degradation: 4, 0
- Glutathione metabolism: 4, 0
- Folate biosynthesis: 4, 0
- Polyketide sugar unit biosynthesis: 4, 0
- Primary bile acid biosynthesis: 4, 0
- Sphingolipid metabolism: 4, 0
- Selenocompound metabolism: 4, 0
- Pentose and glucuronate interconversions: 3, 0
- Sulfur metabolism: 3, 0
- Cyanoamino acid metabolism: 3, 0
- D-Arginine and D-ornithine metabolism: 3, 0
- Chloroalkane and chloroalkene degradation: 3, 0
- Nitrotoluene degradation: 3, 0
- Taurine and hypotaurine metabolism: 2, 0
- D-Alanine metabolism: 2, 0
- Synthesis and degradation of ketone bodies: 2, 0
- Carbon fixation in photosynthetic organisms: 2, 0
- Biotin metabolism: 2, 0
- Fatty acid elongation: 2, 0
- Inositol phosphate metabolism: 2, 0
- D-Glutamine and D-glutamate metabolism: 2, 0
- Ascorbate and aldarate metabolism: 2, 0
- Aminobenzoate degradation: 2, 0
- Limonene and pinene degradation: 2, 0
- Geraniol degradation: 2, 0
- (aminomethyl)phosphonate degradation: 1, 0
- superoxide radicals degradation: 1, 0
- glucose and glucose-1-phosphate degradation: 1, 0
- Carbon fixation pathways in prokaryotes: 1, 0
- S-methyl-5-thio-alpha-D-ribose 1-phosphate degradation II: 1, 0
- Ubiquinone and other terpenoid-quinone biosynthesis: 1, 0
- beta-Alanine metabolism: 1, 0
- Toluene degradation: 1, 0
- sedoheptulose bisphosphate bypass: 1, 0
- L-lysine biosynthesis I: 1, 0
- Tyrosine metabolism: 1, 0
- superpathway of seleno-compound metabolism: 1, 0
- Caprolactam degradation: 1, 0
- enterobacterial common antigen biosynthesis: 1, 0
- lactose degradation II: 1, 0
- Phenylpropanoid biosynthesis: 1, 0
- Chlorocyclohexane and chlorobenzene degradation: 1, 0
- Styrene degradation: 1, 0
- poly(ribitol phosphate) wall teichoic acid biosynthesis I (B. subtilis): 1, 0
- acetyl-CoA fermentation to butanoate II: 1, 0
- Biosynthesis of ansamycins: 1, 0
- colanic acid building blocks biosynthesis: 1, 0
- kojibiose degradation: 1, 0
- long-chain fatty acid activation: 1, 0
- N-Glycan biosynthesis: 1, 0
- S-adenosyl-L-methionine cycle I: 1, 0
- Ether lipid metabolism: 1, 0
- Glycosphingolipid biosynthesis - ganglio series: 1, 0
- Penicillin and cephalosporin biosynthesis: 1, 0
- UREA CYCLE: 1, 0
- vancomycin resistance I: 1, 0
- superpathway of branched chain amino acid biosynthesis: 1, 0
- superpathway of phospholipid biosynthesis I (bacteria): 1, 0
- Flavone and flavonol biosynthesis: 1, 0
- Phosphonate and phosphinate metabolism: 1, 0
- sulfide oxidation III (persulfide dioxygenase): 1, 0
- ATP biosynthesis: 1, 0
- L-leucine degradation I: 1, 0

Biomass reaction Biomass_Bacteria: 54.613 H2O + 59.98 ATP + 0.001787 NAD + 4.5e-05 NADH + 0.000335 NADPH + 0.000112 NADP + 0.000168 CoA + 0.01128 NH3 + 0.000223 FAD + 0.000223 Pyridoxal phosphate + 0.000223 S-Adenosyl-L-methionine + 0.000279 Acetyl-CoA + 0.2557 L-Glutamate + 0.000223 Heme + 0.003008 Mn2+ + 0.5953 Glycine + 0.003008 Zn2+ + 0.4991 L-Alanine + 0.2091 GTP + 0.3334 L-Lysine + 0.2342 L-Aspartate + 0.000223 GSH + 0.00376 Sulfate + 0.2874 L-Arginine + 0.1298 CTP + 0.2557 L-Glutamine + 0.2097 L-Serine + 0.000223 TPP + 0.003008 Cu2+ + 0.1493 L-Methionine + 0.1401 UTP + 0.004512 Ca2+ + 0.05523 L-Tryptophan + 0.18 L-Phenylalanine + 0.134 L-Tyrosine + 3.1e-05 Malonyl-CoA + 9.8e-05 Succinyl-CoA + 0.08899 L-Cysteine + 0.000223 Tetrahydrofolate + 0.004512 Cl- + 0.4378 L-Leucine + 0.02481 dATP + 0.03327 Putrescine + 0.0921 L-Histidine + 0.000223 5-10-Methylenetetrahydrofolate + 0.2148 L-Proline + 0.2342 L-Asparagine + 0.003008 Co2+ + 0.4119 L-Valine + 0.2465 L-Threonine + 0.000223 10-Formyltetrahydrofolate + 0.000223 Chorismate + 0.000223 Riboflavin + 0.02561 dGTP + 0.007519 Mg + 0.006744 Spermidine + 0.2823 L-Isoleucine + 0.000223 5-Methyltetrahydrofolate + 0.02561 dCTP + 0.02481 TTP + 0.000223 Siroheme + 5.5e-05 Bactoprenyl diphosphate + 0.006767 Fe2+ + 0.006767 fe3 + 0.001345 two linked disacharide tripeptide murein units (uncrosslinked, middle of chain) + 0.000605 two disacharide linked murein units, tripeptide crosslinked tetrapeptide (A2pm->D-ala) (middle of chain) + 0.005381 two linked disacharide tetrapeptide murein units (uncrosslinked, middle of chain) + 0.005448 two disacharide linked murein units, tetrapeptide corsslinked tetrapeptide (A2pm->D-ala) (middle of chain) + 0.000673 three disacharide linked murein units (tetrapeptide crosslinked tetrapeptide (A2pm->D-ala) & tetrapeptide corsslinked tetrapeptide (A2pm->D-ala)) (middle of chain) => 59.81 ADP + 58.8062 Phosphate + 0.7498 PPi + 59.81 H+ + Biomass